Organism: Vigna radiata
Source: PlantRegMap
Method: promoter motif matches that lie in conserved elements or pass the FunTFBS conservation filter

Targets with a functional binding site (FunTFBS) (646):
Vradi0338s00070 Vradi0073s00370 Vradi0048s00720 Vradi01g05400 Vradi03g07160 Vradi10g11050 Vradi10g05220 Vradi07g18830 Vradi02g14140 Vradi07g29090 Vradi01g11240 Vradi10g12820 Vradi10g09720 Vradi01g09140 Vradi04g03410 Vradi0503s00010 Vradi0108s00150 Vradi07g24000 Vradi08g06110 Vradi0553s00020 Vradi0184s00310 Vradi04g05910 Vradi06g12830 Vradi09g03740 Vradi05g00540
Vradi07g24300 Vradi0337s00060 Vradi04g04490 Vradi07g29620 Vradi0227s00030 Vradi0253s00080 Vradi02g03350 Vradi0176s00130 Vradi08g03980 Vradi0393s00140 Vradi06g02550 Vradi03g02130 Vradi02g09910 Vradi04g02640 Vradi06g10510 Vradi05g20290 Vradi05g19190 Vradi09g07690 Vradi03g04700 Vradi03g03070 Vradi09g04350 Vradi10g10670 Vradi05g06740 Vradi02g07790 Vradi0215s00210
Vradi06g14360 Vradi07g00340 Vradi07g08350 Vradi0300s00060 Vradi02g04990 Vradi11g02630 Vradi0179s00350 Vradi07g08200 Vradi0083s01200 Vradi0131s00150 Vradi03g10080 Vradi06g13440 Vradi05g22650 Vradi08g02470 Vradi10g10010 Vradi02g00870 Vradi08g03100 Vradi07g25760 Vradi08g17130 Vradi11g05030 Vradi07g03680 Vradi11g08900 Vradi03g04270 Vradi0281s00140 Vradi11g02600
Vradi03g08680 Vradi0160s00270 Vradi04g04800 Vradi0007s02620 Vradi05g16190 Vradi0294s00090 Vradi06g15350 Vradi09g00470 Vradi01g09110 Vradi07g04670 Vradi06g04630 Vradi05g13530 Vradi02g06570 Vradi06g04530 Vradi03g03120 Vradi07g24970 Vradi05g03090 Vradi09g02850 Vradi02g11360 Vradi0293s00120 Vradi11g02640 Vradi08g16200 Vradi11g00820 Vradi0023s00660 Vradi0048s00800
Vradi0048s00570 Vradi07g06860 Vradi05g21640 Vradi01g12360 Vradi0221s00060 Vradi08g01340 Vradi0349s00090 Vradi11g04640 Vradi07g14450 Vradi02g13750 Vradi07g13910 Vradi06g05670 Vradi0228s00230 Vradi05g02680 Vradi05g22000 Vradi0007s01390 Vradi05g18420 Vradi10g07300 Vradi06g14180 Vradi08g08860 Vradi04g08000 Vradi0276s00020 Vradi08g07850 Vradi0422s00030 Vradi03g04770
Vradi07g26740 Vradi10g11210 Vradi09g05210 Vradi08g15100 Vradi0129s00270 Vradi10g06940 Vradi0343s00060 Vradi0179s00140 Vradi09g02790 Vradi05g07670 Vradi08g06550 Vradi07g08770 Vradi01g02370 Vradi05g05520 Vradi11g09740 Vradi11g07660 Vradi08g13320 Vradi09g00360 Vradi0384s00010 Vradi08g21930 Vradi01g05440 Vradi05g11270 Vradi05g06870 Vradi09g01430 Vradi09g03580
Vradi05g09620 Vradi0160s00170 Vradi08g23240 Vradi01g08430 Vradi07g13040 Vradi08g10490 Vradi0381s00020 Vradi08g18270 Vradi07g15180 Vradi0190s00220 Vradi0134s00220 Vradi0399s00030 Vradi01g11850 Vradi07g05480 Vradi11g10220 Vradi10g03910 Vradi10g06540 Vradi03g04760 Vradi11g09780 Vradi11g09490 Vradi03g03710 Vradi07g05240 Vradi09g03150 Vradi02g02770 Vradi03g04610
Vradi06g09080 Vradi10g13520 Vradi01g03710 Vradi01g11940 Vradi0337s00110 Vradi11g11570 Vradi0100s00040 Vradi02g10510 Vradi02g11060 Vradi07g04370 Vradi07g24050 Vradi06g16040 Vradi08g20470 Vradi07g28820 Vradi05g20840 Vradi06g09680 Vradi06g08140 Vradi06g16460 Vradi0153s00300 Vradi05g15870 Vradi08g19910 Vradi01g11540 Vradi0394s00040 Vradi08g02210 Vradi01g12120
Vradi0111s00330 Vradi0282s00140 Vradi04g10620 Vradi0422s00010 Vradi10g00070 Vradi09g04500 Vradi07g17800 Vradi09g04400 Vradi08g12730 Vradi10g01060 Vradi0147s00010 Vradi02g06150 Vradi04g07100 Vradi09g05290 Vradi0083s00830 Vradi05g18600 Vradi10g06880 Vradi06g11060 Vradi02g07400 Vradi04g06330 Vradi08g14010 Vradi06g15390 Vradi05g02040 Vradi10g03160 Vradi10g04050
Vradi0289s00090 Vradi02g03680 Vradi02g08770 Vradi01g12340 Vradi01g03230 Vradi11g06520 Vradi10g00080 Vradi0323s00030 Vradi0043s00470 Vradi05g10390 Vradi0417s00040 Vradi07g13500 Vradi05g12300 Vradi0320s00080 Vradi07g11200 Vradi0230s00030 Vradi07g25970 Vradi06g06410 Vradi11g08550 Vradi05g22190 Vradi03g05220 Vradi08g06750 Vradi02g10780 Vradi03g10190 Vradi05g15470
Vradi05g10400 Vradi04g08110 Vradi0134s00530 Vradi06g03210 Vradi10g04980 Vradi05g00780 Vradi0122s00030 Vradi0095s00170 Vradi0374s00060 Vradi01g09600 Vradi02g13150 Vradi11g00720 Vradi11g04080 Vradi06g10400 Vradi0307s00040 Vradi01g02260 Vradi0007s01980 Vradi05g10740 Vradi04g09020 Vradi07g14020 Vradi08g13620 Vradi01g10840 Vradi04g08740 Vradi07g10470 Vradi08g18430
Vradi06g15010 Vradi06g02950 Vradi09g08420 Vradi07g09020 Vradi06g04300 Vradi0165s00040 Vradi07g23230 Vradi07g17720 Vradi07g15140 Vradi10g11470 Vradi03g06210 Vradi03g08780 Vradi07g06980 Vradi07g17990 Vradi07g19310 Vradi0234s00320 Vradi09g01150 Vradi09g01280 Vradi05g13700 Vradi02g09250 Vradi08g16770 Vradi11g05590 Vradi06g11820 Vradi09g00620 Vradi0158s00500
Vradi07g11060 Vradi08g00420 Vradi06g03180 Vradi05g20480 Vradi04g06150 Vradi08g17090 Vradi09g04230 Vradi01g10980 Vradi10g07240 Vradi02g03250 Vradi04g03530 Vradi07g26080 Vradi02g05640 Vradi07g01500 Vradi11g08720 Vradi08g16950 Vradi0283s00080 Vradi10g11790 Vradi0007s01000 Vradi0007s02030 Vradi0401s00070 Vradi07g05820 Vradi01g12460 Vradi07g27240 Vradi10g06720
Vradi11g04460 Vradi05g21830 Vradi01g07240 Vradi07g03640 Vradi05g09080 Vradi05g22680 Vradi02g13630 Vradi01g01180 Vradi02g13250 Vradi06g03330 Vradi11g06010 Vradi08g09430 Vradi11g00110 Vradi07g00880 Vradi10g00020 Vradi05g18410 Vradi08g03780 Vradi05g17670 Vradi02g07510 Vradi02g00300 Vradi10g03110 Vradi05g17330 Vradi04g05230 Vradi02g02340 Vradi10g05930
Vradi10g03480 Vradi11g04830 Vradi0023s00890 Vradi0247s00050 Vradi02g05030 Vradi05g08930 Vradi0360s00070 Vradi10g00730 Vradi11g08050 Vradi0349s00040 Vradi06g08600 Vradi07g09180 Vradi07g03510 Vradi0373s00070 Vradi07g29250 Vradi06g01650 Vradi05g06710 Vradi06g08010 Vradi08g03800 Vradi0158s00270 Vradi03g03430 Vradi0320s00030 Vradi07g19200 Vradi09g01830 Vradi08g01070
Vradi05g07590 Vradi05g19460 Vradi08g23380 Vradi06g09660 Vradi02g10180 Vradi02g07940 Vradi05g10450 Vradi0394s00030 Vradi07g20770 Vradi02g04620 Vradi07g23850 Vradi04g00500 Vradi02g12320 Vradi09g03120 Vradi07g14400 Vradi07g16170 Vradi0147s00160 Vradi03g06590 Vradi07g05830 Vradi04g10220 Vradi05g00640 Vradi05g05910 Vradi06g01340 Vradi08g17310 Vradi11g06940
Vradi01g10270 Vradi05g20640 Vradi0236s00060 Vradi0007s02240 Vradi02g01760 Vradi08g03750 Vradi08g18050 Vradi0086s00320 Vradi07g09510 Vradi0433s00020 Vradi02g02280 Vradi07g11270 Vradi01g05640 Vradi0246s00210 Vradi10g12330 Vradi08g21890 Vradi03g08420 Vradi04g10750 Vradi09g02640 Vradi08g02250 Vradi10g00720 Vradi07g11870 Vradi07g05470 Vradi10g12140 Vradi05g08640
Vradi08g11470 Vradi0180s00180 Vradi0235s00090 Vradi10g10350 Vradi02g04720 Vradi09g06200 Vradi01g03720 Vradi09g05080 Vradi11g12450 Vradi05g07390 Vradi0086s00440 Vradi08g07600 Vradi07g07830 Vradi0154s00240 Vradi06g06760 Vradi0252s00060 Vradi0492s00010 Vradi07g04730 Vradi08g13330 Vradi0194s00280 Vradi08g17120 Vradi05g14380 Vradi0394s00060 Vradi05g16030 Vradi08g11520
Vradi0184s00350 Vradi0179s00410 Vradi07g28000 Vradi08g18150 Vradi08g03080 Vradi02g13300 Vradi07g20020 Vradi11g12410 Vradi10g03140 Vradi11g11150 Vradi07g14180 Vradi05g07550 Vradi01g00200 Vradi08g07220 Vradi05g16490 Vradi03g03460 Vradi09g04070 Vradi04g07950 Vradi04g08230 Vradi04g09850 Vradi11g13030 Vradi11g12770 Vradi07g13690 Vradi02g08750 Vradi06g00700
Vradi11g02580 Vradi03g05150 Vradi07g30040 Vradi07g13740 Vradi11g02790 Vradi03g00950 Vradi10g03670 Vradi05g11260 Vradi10g09110 Vradi07g19570 Vradi07g31200 Vradi05g06950 Vradi0258s00080 Vradi11g10120 Vradi07g30010 Vradi0134s00140 Vradi11g12970 Vradi11g02840 Vradi11g00170 Vradi01g11020 Vradi10g07890 Vradi06g04420 Vradi02g13940 Vradi04g10000 Vradi02g12560
Vradi01g11930 Vradi02g03760 Vradi10g02200 Vradi04g07010 Vradi10g05200 Vradi02g00480 Vradi07g26140 Vradi0267s00120 Vradi0108s00140 Vradi02g05350 Vradi0158s00480 Vradi05g22010 Vradi11g10270 Vradi07g24610 Vradi01g14580 Vradi0048s00450 Vradi11g01580 Vradi02g10220 Vradi05g21220 Vradi09g07290 Vradi11g00560 Vradi02g12380 Vradi11g00150 Vradi02g10480 Vradi03g09630
Vradi10g11200 Vradi06g02140 Vradi0374s00130 Vradi07g10020 Vradi09g09240 Vradi0221s00080 Vradi11g02890 Vradi0007s01600 Vradi0086s00180 Vradi0417s00010 Vradi11g06340 Vradi07g16930 Vradi04g04790 Vradi06g08870 Vradi07g28220 Vradi01g09900 Vradi07g00950 Vradi0309s00040 Vradi09g02210 Vradi11g04580 Vradi06g00490 Vradi05g21480 Vradi02g04360 Vradi09g01690 Vradi01g04490
Vradi0007s00550 Vradi01g00710 Vradi0091s00030 Vradi0160s00020 Vradi02g08620 Vradi07g10950 Vradi10g02850 Vradi0083s00440 Vradi02g01630 Vradi08g07550 Vradi06g04090 Vradi06g00110 Vradi06g14870 Vradi09g01210 Vradi0184s00130 Vradi05g22830 Vradi0285s00020 Vradi02g05250 Vradi11g13210 Vradi03g05570 Vradi09g04890 Vradi05g12170 Vradi0158s00440 Vradi10g11970 Vradi0023s00370
Vradi08g01380 Vradi0070s00450 Vradi0184s00270 Vradi10g03400 Vradi11g01590 Vradi02g04630 Vradi07g19900 Vradi06g11510 Vradi04g07290 Vradi10g01630 Vradi09g03750 Vradi05g01900 Vradi08g00950 Vradi08g22370 Vradi02g09810 Vradi08g22350 Vradi0275s00110 Vradi01g08300 Vradi02g01860 Vradi07g07610 Vradi05g19030 Vradi09g01970 Vradi05g08500 Vradi08g16150 Vradi01g02540
Vradi07g25480 Vradi08g07900 Vradi08g09070 Vradi0585s00010 Vradi08g20800 Vradi08g17270 Vradi09g09580 Vradi06g15050 Vradi01g04440 Vradi06g01850 Vradi08g04180 Vradi06g02300 Vradi02g14360 Vradi08g16230 Vradi08g14770 Vradi10g03800 Vradi09g06000 Vradi05g04780 Vradi05g06140 Vradi03g01940 Vradi08g18930 Vradi09g02770 Vradi08g20950 Vradi11g04060 Vradi05g02760
Vradi0185s00040 Vradi0198s00150 Vradi0321s00100 Vradi05g03960 Vradi0437s00020 Vradi07g15640 Vradi09g09860 Vradi07g06510 Vradi10g09890 Vradi01g14590 Vradi01g11220 Vradi07g27140 Vradi02g07090 Vradi03g06800 Vradi03g06600 Vradi10g02950 Vradi05g16040 Vradi11g05070 Vradi02g09510 Vradi0158s00140 Vradi01g14050

Targets with a motif in a conserved element (1145):
Vradi11g03480, Vradi10g00670, Vradi09g00090, Vradi06g00080, Vradi07g29840, Vradi11g05550, Vradi03g07800, Vradi04g04470, Vradi09g07400, Vradi0221s00130, Vradi01g08910, Vradi0007s01050, Vradi02g11810, Vradi0007s00030, Vradi08g10260, Vradi02g02930, Vradi01g02830, Vradi0315s00080, Vradi02g02210, Vradi05g14010, Vradi08g18200, Vradi07g09830, Vradi04g08290, Vradi08g12420, Vradi05g08450,
Vradi07g01460, Vradi06g05360, Vradi09g09000, Vradi08g15330, Vradi03g06520, Vradi07g28420, Vradi08g23360, Vradi01g02050, Vradi02g08260, Vradi06g06840, Vradi03g07930, Vradi05g14090, Vradi08g20380, Vradi01g02860, Vradi02g12110, Vradi0007s01100, Vradi11g00360, Vradi01g00770, Vradi0007s00210, Vradi02g11540, Vradi07g14210, Vradi04g11280, Vradi02g02090, Vradi01g10850, Vradi07g22160,
Vradi03g04340, Vradi04g11540, Vradi08g11580, Vradi08g20780, Vradi01g03440, Vradi08g10570, Vradi04g07180, Vradi02g04410, Vradi07g00910, Vradi01g01040, Vradi03g09800, Vradi02g10680, Vradi02g01690, Vradi10g06820, Vradi03g08880, Vradi07g15660, Vradi0443s00070, Vradi04g08880, Vradi05g12970, Vradi11g05760, Vradi07g20990, Vradi02g02970, Vradi05g12980, Vradi09g06390, Vradi10g08020,
Vradi0253s00270, Vradi05g06450, Vradi08g05220, Vradi0380s00110, Vradi07g21490, Vradi0223s00150, Vradi05g18450, Vradi10g06220, Vradi0267s00020, Vradi11g09890, Vradi05g16980, Vradi05g00790, Vradi03g02660, Vradi0288s00010, Vradi03g01280, Vradi0209s00150, Vradi07g02770, Vradi08g10250, Vradi10g11370, Vradi0147s00100, Vradi0363s00050, Vradi05g14630, Vradi07g27660, Vradi02g05370, Vradi07g02810,
Vradi03g04200, Vradi08g06960, Vradi05g00870, Vradi01g00640, Vradi11g03610, Vradi0161s00270, Vradi08g19300, Vradi09g00350, Vradi10g05470, Vradi07g27840, Vradi0304s00090, Vradi08g01150, Vradi10g01140, Vradi07g09790, Vradi03g02800, Vradi07g12560, Vradi04g02780, Vradi01g06970, Vradi10g07810, Vradi01g00040, Vradi04g04500, Vradi03g05920, Vradi08g18140, Vradi0194s00130, Vradi01g10050,
Vradi05g01920, Vradi04g01380, Vradi10g09420, Vradi08g16260, Vradi0154s00400, Vradi07g17060, Vradi07g04280, Vradi08g01440, Vradi02g03830, Vradi10g09770, Vradi01g02790, Vradi06g09760, Vradi0324s00060, Vradi03g06270, Vradi0007s01280, Vradi02g12700, Vradi0184s00300, Vradi0401s00010, Vradi0303s00040, Vradi01g03270, Vradi05g05180, Vradi02g14080, Vradi03g08750, Vradi06g11620, Vradi10g04340,
Vradi06g08680, Vradi10g03130, Vradi07g05110, Vradi11g09130, Vradi01g00720, Vradi03g03560, Vradi03g05910, Vradi09g04850, Vradi01g12140, Vradi05g05550, Vradi05g06200, Vradi07g09620, Vradi11g07010, Vradi0161s00570, Vradi0183s00310, Vradi08g03760, Vradi05g16280, Vradi09g07930, Vradi0190s00320, Vradi0347s00080, Vradi11g01110, Vradi0111s00260, Vradi07g02340, Vradi05g00370, Vradi04g05140,
Vradi0095s00190, Vradi05g13270, Vradi03g02030, Vradi0086s00350, Vradi05g17950, Vradi0154s00200, Vradi02g10280, Vradi07g04100, Vradi07g18020, Vradi08g20690, Vradi03g07750, Vradi07g28540, Vradi06g14070, Vradi03g02820, Vradi02g11730, Vradi05g23020, Vradi05g07040, Vradi0007s00340, Vradi08g22460, Vradi07g08720, Vradi05g10280, Vradi02g06950, Vradi04g10140, Vradi07g31430, Vradi06g00180,
Vradi0043s00620, Vradi0007s01490, Vradi08g01080, Vradi01g04640, Vradi11g12000, Vradi0360s00090, Vradi0007s02270, Vradi05g15600, Vradi07g29590, Vradi02g00100, Vradi03g04500, Vradi05g01750, Vradi0332s00090, Vradi07g19380, Vradi05g23120, Vradi03g09580, Vradi11g03700, Vradi10g10830, Vradi05g12510, Vradi0111s00070, Vradi08g16060, Vradi03g09200, Vradi0161s00160, Vradi09g04150, Vradi06g11960,
Vradi08g13560, Vradi03g05400, Vradi07g24400, Vradi08g08020, Vradi11g02720, Vradi02g13960, Vradi02g13690, Vradi05g09010, Vradi08g19080, Vradi0236s00030, Vradi0083s00740, Vradi01g13560, Vradi10g06510, Vradi10g05410, Vradi06g14660, Vradi02g10710, Vradi06g00150, Vradi0292s00150, Vradi06g05290, Vradi0083s00470, Vradi02g00930, Vradi05g21500, Vradi05g22030, Vradi05g13890, Vradi07g05070,
Vradi06g13810, Vradi05g06660, Vradi05g04940, Vradi08g09910, Vradi06g04270, Vradi11g02470, Vradi03g03890, Vradi11g10770, Vradi0153s00040, Vradi0167s00240, Vradi07g00680, Vradi07g10250, Vradi09g09450, Vradi05g17580, Vradi08g08200, Vradi07g13250, Vradi07g28650, Vradi07g16950, Vradi01g02250, Vradi04g05250, Vradi05g16680, Vradi0303s00030, Vradi02g14480, Vradi10g10410, Vradi09g09740,
Vradi08g00380, Vradi11g05130, Vradi02g13040, Vradi10g00750, Vradi0023s00360, Vradi08g13230, Vradi0368s00070, Vradi04g10300, Vradi02g04980, Vradi04g09700, Vradi02g07550, Vradi10g02930, Vradi07g01060, Vradi05g02600, Vradi0228s00120, Vradi07g21930, Vradi07g25160, Vradi11g04670, Vradi07g04220, Vradi09g02500, Vradi11g03810, Vradi0368s00060, Vradi07g05730, Vradi0160s00300, Vradi0332s00240,
Vradi05g08310, Vradi02g12440, Vradi08g22290, Vradi07g00420, Vradi05g14710, Vradi03g03980, Vradi06g14910, Vradi02g12170, Vradi0149s00190, Vradi07g30880, Vradi02g02690, Vradi07g22530, Vradi09g06240, Vradi05g15860, Vradi07g04360, Vradi0007s00780, Vradi03g07880, Vradi09g07750, Vradi02g00120, Vradi06g04240, Vradi11g07400, Vradi08g16410, Vradi03g00300, Vradi08g19540, Vradi08g01950,
Vradi04g04630, Vradi02g10760, Vradi04g01620, Vradi0160s00330, Vradi11g07100, Vradi0007s01660, Vradi10g06470, Vradi0303s00020, Vradi0337s00020, Vradi05g13680, Vradi08g10560, Vradi07g19100, Vradi01g03930, Vradi01g05250, Vradi03g01290, Vradi05g02400, Vradi05g22330, Vradi07g17320, Vradi07g19780, Vradi07g03200, Vradi0292s00180, Vradi0134s00260, Vradi05g18660, Vradi04g04480, Vradi02g12540,
Vradi07g17860, Vradi10g10890, Vradi10g03970, Vradi01g05430, Vradi11g01810, Vradi09g06370, Vradi11g02400, Vradi08g11810, Vradi08g08140, Vradi05g01740, Vradi06g05710, Vradi07g22900, Vradi07g09350, Vradi09g07320, Vradi0048s00030, Vradi06g15060, Vradi04g09950, Vradi01g08830, Vradi02g05060, Vradi10g08650, Vradi0070s00110, Vradi05g11310, Vradi07g13050, Vradi0153s00400, Vradi0332s00080,
Vradi02g03690, Vradi02g11770, Vradi10g03690, Vradi08g12840, Vradi06g05300, Vradi07g04500, Vradi08g01260, Vradi05g04920, Vradi10g07770, Vradi04g11310, Vradi06g16660, Vradi08g15260, Vradi0233s00090, Vradi11g06150, Vradi0169s00140, Vradi04g07690, Vradi03g00690, Vradi0007s00910, Vradi10g12590, Vradi08g17620, Vradi05g00890, Vradi07g18670, Vradi04g07410, Vradi07g19110, Vradi05g09910,
Vradi0405s00040, Vradi0158s00290, Vradi01g02820, Vradi07g23690, Vradi07g20230, Vradi0133s00090, Vradi06g15370, Vradi01g03920, Vradi0281s00040, Vradi08g22060, Vradi0373s00040, Vradi0401s00090, Vradi05g20540, Vradi01g03260, Vradi07g01520, Vradi0007s02230, Vradi11g07560, Vradi07g09750, Vradi11g08040, Vradi0158s00080, Vradi05g09580, Vradi07g13080, Vradi0146s00190, Vradi07g00530, Vradi02g01880,
Vradi11g00830, Vradi04g11370, Vradi02g02680, Vradi04g07480, Vradi11g07520, Vradi05g20430, Vradi02g07580, Vradi07g18700, Vradi0171s00170, Vradi01g04590, Vradi10g10120, Vradi0505s00010, Vradi08g18710, Vradi05g15850, Vradi02g09620, Vradi07g18390, Vradi0399s00020, Vradi08g21650, Vradi07g07540, Vradi06g14200, Vradi09g08530, Vradi06g15930, Vradi01g00030, Vradi07g28910, Vradi06g01050,
Vradi07g17370, Vradi02g02950, Vradi07g18140, Vradi02g07520, Vradi0083s00540, Vradi0273s00240, Vradi06g15280, Vradi08g00720, Vradi08g20390, Vradi08g02100, Vradi0137s00200, Vradi06g02860, Vradi01g14110, Vradi06g00580, Vradi01g07650, Vradi05g07120, Vradi07g16960, Vradi06g11950, Vradi0380s00100, Vradi02g11860, Vradi0184s00140, Vradi11g07380, Vradi05g00990, Vradi10g00620, Vradi07g22840,
Vradi06g16720, Vradi11g07240, Vradi06g05260, Vradi10g01320, Vradi03g09320, Vradi04g02450, Vradi05g22450, Vradi08g23250, Vradi04g08860, Vradi11g11030, Vradi01g05710, Vradi06g02220, Vradi01g12230, Vradi0206s00130, Vradi0171s00250, Vradi01g00450, Vradi05g12270, Vradi02g00190, Vradi11g05190, Vradi09g07650, Vradi06g13180, Vradi10g01760, Vradi10g09220, Vradi01g01560, Vradi05g08440,
Vradi05g08740, Vradi06g16890, Vradi0253s00260, Vradi03g08150, Vradi07g03800, Vradi11g09010, Vradi07g31360, Vradi0171s00230, Vradi08g12000, Vradi02g08710, Vradi07g02040, Vradi05g13840, Vradi06g07380, Vradi05g18890, Vradi07g03980, Vradi08g17370, Vradi11g07470, Vradi0007s01150, Vradi07g10500, Vradi08g14470, Vradi0149s00080, Vradi08g22700, Vradi06g09750, Vradi01g01500, Vradi01g04560,
Vradi11g01060, Vradi0396s00020, Vradi11g06220, Vradi10g10110, Vradi10g08140, Vradi08g21530, Vradi03g07140, Vradi05g20590, Vradi11g02950, Vradi02g07970, Vradi02g14300, Vradi07g13020, Vradi07g18620, Vradi03g02810, Vradi02g01100, Vradi10g09090, Vradi04g03820, Vradi08g00170, Vradi01g02870, Vradi04g03860, Vradi0349s00140, Vradi07g04090, Vradi0194s00110, Vradi02g02170, Vradi09g00640,
Vradi06g14900, Vradi02g02790, Vradi07g28690, Vradi11g08850, Vradi07g00630, Vradi0111s00360, Vradi01g12690, Vradi02g04640, Vradi07g24980, Vradi02g10970, Vradi0298s00050, Vradi01g07580, Vradi02g09520, Vradi08g18170, Vradi07g10480, Vradi02g05460, Vradi0450s00070, Vradi07g27570, Vradi05g18530, Vradi07g11250, Vradi07g18520, Vradi0083s00810, Vradi05g13580, Vradi08g22160, Vradi0007s02550,
Vradi04g08090, Vradi02g06990, Vradi0043s00150, Vradi0214s00190, Vradi0180s00040, Vradi10g08220, Vradi01g05930, Vradi09g00510, Vradi11g05960, Vradi06g03720, Vradi07g31210, Vradi08g11370, Vradi08g04790, Vradi11g01180, Vradi05g18190, Vradi01g14100, Vradi10g10760, Vradi05g13790, Vradi07g07450, Vradi06g04510, Vradi03g04650, Vradi04g06830, Vradi01g10380, Vradi02g04120, Vradi03g08810,
Vradi04g00470, Vradi01g00630, Vradi11g04040, Vradi04g00430, Vradi01g03970, Vradi05g03040, Vradi05g07250, Vradi01g02650, Vradi11g09500, Vradi02g08510, Vradi05g10300, Vradi07g18610, Vradi05g16930, Vradi01g11140, Vradi11g03670, Vradi01g09330, Vradi0445s00020, Vradi03g07830, Vradi05g21100, Vradi07g03920, Vradi04g01960, Vradi01g02670, Vradi05g03460, Vradi07g13540, Vradi05g03210,
Vradi09g07520, Vradi02g13800, Vradi05g03510, Vradi05g23150, Vradi05g18090, Vradi03g10300, Vradi04g06700, Vradi05g12070, Vradi07g30070, Vradi0160s00280, Vradi02g08900, Vradi04g02210, Vradi04g00060, Vradi0246s00230, Vradi11g08460, Vradi10g03370, Vradi05g23340, Vradi02g03020, Vradi01g07230, Vradi08g22240, Vradi0007s00070, Vradi09g00690, Vradi04g06540, Vradi02g04290, Vradi05g00380,
Vradi07g04900, Vradi08g14780, Vradi11g07890, Vradi07g01380, Vradi09g03950, Vradi01g14550, Vradi09g06570, Vradi06g16790, Vradi07g10850, Vradi0070s00470, Vradi05g03450, Vradi07g19490, Vradi11g11010, Vradi08g18210, Vradi06g08450, Vradi09g03620, Vradi02g00450, Vradi08g07720, Vradi01g08920, Vradi05g22260, Vradi08g21410, Vradi08g20570, Vradi02g01570, Vradi05g06320, Vradi01g06400,
Vradi05g13950, Vradi07g18840, Vradi08g01990, Vradi04g03310, Vradi03g00770, Vradi06g14670, Vradi10g10900, Vradi01g08440, Vradi0246s00010, Vradi04g11020, Vradi0023s00570, Vradi05g07010, Vradi02g07440, Vradi07g25940, Vradi10g01400, Vradi06g13800, Vradi11g00980, Vradi02g14200, Vradi09g02470, Vradi03g03360, Vradi05g14360, Vradi01g06550, Vradi0007s00990, Vradi0149s00110, Vradi10g05390,
Vradi06g05860, Vradi10g06090, Vradi0206s00030, Vradi05g03010, Vradi02g03330, Vradi07g12920, Vradi01g05050, Vradi05g20530, Vradi10g05620, Vradi07g19010, Vradi0335s00050, Vradi11g09640, Vradi05g08950, Vradi09g01490, Vradi08g07540, Vradi04g02550, Vradi05g14270, Vradi02g09240, Vradi07g13230, Vradi07g19980, Vradi07g29060, Vradi09g06910, Vradi11g09930, Vradi10g09940, Vradi07g07970,
Vradi03g02180, Vradi0154s00140, Vradi0215s00060, Vradi04g04540, Vradi0083s01010, Vradi05g12210, Vradi05g09090, Vradi0051s00450, Vradi10g12300, Vradi11g05790, Vradi07g27610, Vradi01g13010, Vradi0153s00250, Vradi0190s00280, Vradi07g19660, Vradi07g06620, Vradi10g01150, Vradi11g02560, Vradi08g04030, Vradi04g02140, Vradi0086s00190, Vradi0083s00030, Vradi05g20490, Vradi05g12900, Vradi07g24460,
Vradi08g18010, Vradi0153s00440, Vradi01g02960, Vradi04g01270, Vradi03g00520, Vradi05g11800, Vradi02g11870, Vradi11g06230, Vradi05g01350, Vradi04g11250, Vradi11g08400, Vradi06g09560, Vradi01g02840, Vradi08g03190, Vradi05g15430, Vradi07g08740, Vradi11g03170, Vradi06g13410, Vradi07g03000, Vradi05g12650, Vradi03g06750, Vradi03g07380, Vradi03g10110, Vradi02g01490, Vradi0212s00020,
Vradi07g13170, Vradi08g02760, Vradi07g17480, Vradi02g00390, Vradi08g21260, Vradi0023s00320, Vradi0129s00090, Vradi05g14400, Vradi05g21550, Vradi06g14890, Vradi02g00080, Vradi01g13070, Vradi07g29890, Vradi11g04560, Vradi11g07910, Vradi01g13130, Vradi10g04540, Vradi0083s00410, Vradi07g15260, Vradi08g16860, Vradi08g16650, Vradi05g18000, Vradi09g00440, Vradi10g05610, Vradi02g02330,
Vradi05g21570, Vradi10g06450, Vradi07g30940, Vradi02g08250, Vradi05g08380, Vradi0251s00050, Vradi0051s00620, Vradi05g11640, Vradi06g00590, Vradi05g04690, Vradi08g23010, Vradi07g30950, Vradi01g02060, Vradi08g02550, Vradi07g07330, Vradi05g16830, Vradi02g10630, Vradi04g05150, Vradi02g07610, Vradi05g19430, Vradi06g04480, Vradi05g16850, Vradi05g08170, Vradi05g16130, Vradi10g11510,
Vradi10g04720, Vradi07g09880, Vradi08g18180, Vradi11g04290, Vradi06g15450, Vradi0234s00370, Vradi08g16630, Vradi02g06890, Vradi11g08370, Vradi07g21390, Vradi05g08060, Vradi11g05800, Vradi0604s00010, Vradi08g21480, Vradi02g07420, Vradi05g12330, Vradi0146s00090, Vradi0083s00600, Vradi0265s00070, Vradi03g05700, Vradi0086s00210, Vradi07g21590, Vradi08g03230, Vradi08g14610, Vradi06g00410,
Vradi0236s00020, Vradi11g03720, Vradi0180s00060, Vradi0023s00720, Vradi08g06740, Vradi04g04680, Vradi0223s00300, Vradi06g11370, Vradi0228s00070, Vradi06g14950, Vradi06g00190, Vradi07g27790, Vradi04g01040, Vradi07g10770, Vradi07g12380, Vradi02g00260, Vradi07g25440, Vradi09g03460, Vradi0100s00170, Vradi06g13910, Vradi03g07080, Vradi06g05100, Vradi02g04820, Vradi07g19910, Vradi08g19020,
Vradi10g08630, Vradi0100s00250, Vradi08g17640, Vradi0086s00100, Vradi03g08380, Vradi05g00460, Vradi10g06130, Vradi01g00100, Vradi01g11830, Vradi05g10470, Vradi07g01590, Vradi08g12170, Vradi11g08510, Vradi0282s00080, Vradi03g02380, Vradi01g05450, Vradi0086s00490, Vradi11g11040, Vradi0083s00720, Vradi07g01980, Vradi07g17440, Vradi07g01400, Vradi05g08050, Vradi02g01790, Vradi03g09680,
Vradi11g03250, Vradi02g03210, Vradi04g06410, Vradi0070s00340, Vradi07g07880, Vradi08g14400, Vradi01g04870, Vradi10g09800, Vradi10g09920, Vradi11g11910, Vradi10g13340, Vradi07g03150, Vradi03g00380, Vradi03g05690, Vradi0215s00270, Vradi08g08610, Vradi0134s00480, Vradi08g18980, Vradi10g12190, Vradi02g14020, Vradi0007s02260, Vradi04g08310, Vradi05g04110, Vradi04g01700, Vradi0431s00020,
Vradi07g01880, Vradi07g15820, Vradi09g05180, Vradi0108s00120, Vradi07g07600, Vradi05g11140, Vradi05g16270, Vradi03g00750, Vradi07g16210, Vradi0361s00070, Vradi02g02380, Vradi07g16740, Vradi05g11990, Vradi0051s00440, Vradi06g16870, Vradi03g03550, Vradi05g13660, Vradi02g00420, Vradi02g13850, Vradi02g05710, Vradi06g05270, Vradi05g12120, Vradi05g11330, Vradi11g07000, Vradi04g07540,
Vradi05g01660, Vradi07g02400, Vradi01g06540, Vradi08g18250, Vradi0048s00540, Vradi07g16610, Vradi0007s01080, Vradi01g10530, Vradi02g04510, Vradi07g12840, Vradi08g01240, Vradi04g06190, Vradi0083s01100, Vradi09g03540, Vradi04g08260, Vradi10g05190, Vradi0393s00060, Vradi05g09350, Vradi05g22020, Vradi02g01970, Vradi11g05850, Vradi02g03550, Vradi01g04070, Vradi08g11630, Vradi05g16760,
Vradi01g13210, Vradi10g03780, Vradi08g01910, Vradi02g02140, Vradi03g06460, Vradi02g08730, Vradi04g02820, Vradi0161s00380, Vradi09g05150, Vradi06g02240, Vradi05g07750, Vradi0007s00890, Vradi08g04750, Vradi04g05820, Vradi09g02580, Vradi05g22170, Vradi03g08070, Vradi0165s00080, Vradi08g01020, Vradi08g05230, Vradi0023s00830, Vradi05g16720, Vradi07g12200, Vradi0194s00310, Vradi02g01960,
Vradi0301s00010, Vradi03g06740, Vradi09g05930, Vradi04g11480, Vradi0137s00060, Vradi03g09550, Vradi0194s00340, Vradi0043s00210, Vradi05g09880, Vradi0179s00370, Vradi09g00950, Vradi01g00650, Vradi0187s00050, Vradi01g03570, Vradi02g07600, Vradi04g02980, Vradi05g04140, Vradi10g01390, Vradi07g28470, Vradi02g13110, Vradi0153s00350, Vradi07g20740, Vradi09g04600, Vradi07g09010, Vradi07g28590,
Vradi0246s00400, Vradi0293s00040, Vradi10g06890, Vradi10g02710, Vradi0410s00030, Vradi05g02700, Vradi09g03680, Vradi06g12300, Vradi02g02190, Vradi09g06810, Vradi05g00880, Vradi10g01090, Vradi0456s00020, Vradi07g19030, Vradi06g11560, Vradi05g19100, Vradi07g18040, Vradi05g11930, Vradi08g12630, Vradi07g25460, Vradi10g09310, Vradi0160s00070, Vradi01g08710, Vradi09g09730, Vradi0007s02090,
Vradi11g07670, Vradi02g04910, Vradi06g14840, Vradi01g04540, Vradi07g09280, Vradi05g13820, Vradi06g09790, Vradi02g06550, Vradi07g24540, Vradi07g31420, Vradi0330s00050, Vradi0134s00540, Vradi02g12670, Vradi0048s00690, Vradi09g08230, Vradi06g00340, Vradi05g14940, Vradi11g02610, Vradi05g17470, Vradi02g02060, Vradi04g02690, Vradi06g11280, Vradi04g01240, Vradi0227s00050, Vradi08g12050,
Vradi02g14010, Vradi06g14790, Vradi0154s00480, Vradi09g01110, Vradi05g13620, Vradi03g06730, Vradi02g02490, Vradi05g17060, Vradi11g01090, Vradi03g08710, Vradi10g06770, Vradi07g12830, Vradi05g16050, Vradi05g15560, Vradi04g03370, Vradi04g06960, Vradi05g09140, Vradi0158s00310, Vradi0339s00010, Vradi02g14560, Vradi07g19830, Vradi02g13260, Vradi0222s00020, Vradi01g09460, Vradi06g15070,
Vradi0048s00890, Vradi05g05010, Vradi02g08660, Vradi08g09710, Vradi0154s00210, Vradi05g12860, Vradi0409s00040, Vradi01g08660, Vradi02g14400, Vradi02g09660, Vradi06g13060, Vradi04g02240, Vradi05g00710, Vradi10g01250, Vradi06g11790, Vradi06g00040, Vradi04g07060, Vradi05g09500, Vradi11g03550, Vradi07g28920, Vradi0215s00410, Vradi11g06490, Vradi07g29940, Vradi04g02320, Vradi08g09390,
Vradi05g15150, Vradi01g07770, Vradi05g13060, Vradi06g08760, Vradi10g05550, Vradi08g12080, Vradi04g01310, Vradi10g03590, Vradi03g09020, Vradi04g09710, Vradi01g02380, Vradi03g01110, Vradi07g01690, Vradi07g31380, Vradi03g00250, Vradi06g16520, Vradi01g04360, Vradi03g00100, Vradi08g05150, Vradi0372s00030

Regulon: Vradi11g01350 targets
